Valine, leucine, and isoleucine metabolism in Flavobacterium granuli DSM 19729
Subsystem of EMBL GEMs Flavobacterium granuli DSM 19729, a genome-scale metabolic model of Flavobacterium granuli DSM 19729. It holds 19 reactions and 17 genes.
The model file names no subsystems; reactions are grouped by the subsystem or pathway that their identifiers have in BiGG, VMH, KEGG or MetaCyc, so a group may be only a fragment of its pathway.

- H2O + (S)-3-Hydroxyisobutyryl-CoA -> Coenzyme A + H+ + 3-Hydroxy-2-methylpropanoate in the cytosol. 3-hydroxyisobutyryl-CoA hydrolase (EC 3.1.2.4), no gene assigned.
- H+ + 2 Pyruvate -> (S)-2-Acetolactate + CO2 in the cytosol. Acetolactate synthase (EC 2.2.1.6), encoded by WP_072942974.1 and WP_072942976.1.
- (R)-2,3-Dihydroxy-3-methylbutanoate + Nicotinamide adenine dinucleotide phosphate <-> (S)-2-Acetolactate + H+ + Nicotinamide adenine dinucleotide phosphate - reduced in the cytosol. Ketol-acid reductoisomerase (2,3-dihydroxy-3-methylbutanoate) (EC 1.1.1.86), encoded by WP_072942988.1.
- O2 + 2 Isobutyryl-CoA -> 2 H2O + 2 2-Methylprop-2-enoyl-CoA in the cytosol. Acyl CoA dehydrogenase  isobutyryl CoA (EC 1.3.99.2), encoded by WP_072941877.1 or WP_072944410.1.
- (R)-2,3-Dihydroxy-3-methylbutanoate -> 3-Methyl-2-oxobutanoate + H2O in the cytosol. Dihydroxy-acid dehydratase (2,3-dihydroxy-3-methylbutanoate) (EC 4.2.1.9), encoded by WP_072942972.1.
- 3-Methyl-2-oxobutanoate + Acetyl-CoA + H2O -> 3-Carboxy-3-hydroxy-4-methylpentanoate + Coenzyme A + H+ in the cytosol. 2-isopropylmalate synthase (EC 2.3.3.13), encoded by WP_072942968.1 or WP_072945751.1.
- 2-Isopropylmaleate + H2O <-> 3-Carboxy-3-hydroxy-4-methylpentanoate in the cytosol. 2-isopropylmalate hydratase (EC 4.2.1.33), encoded by WP_072945755.1 or (WP_072945753.1 and WP_072945755.1).
- H2O + Nicotinamide adenine dinucleotide + L-Valine <-> 3-Methyl-2-oxobutanoate + H+ + Nicotinamide adenine dinucleotide - reduced + Ammonium in the cytosol. Valine dehydrogenase (EC 1.4.1.23, 1.4.1.9), encoded by WP_072941182.1.
- 2-Oxoglutarate + L-Valine <-> 3-Methyl-2-oxobutanoate + L-Glutamate in the cytosol. Valine transaminase (EC 2.6.1.6), encoded by WP_072939400.1 or WP_072941840.1.
- 2-Oxoglutarate + L-Isoleucine <-> (S)-3-Methyl-2-oxopentanoate + L-Glutamate in the cytosol. Isoleucine transaminase (EC 2.6.1.42), encoded by WP_072939400.1 or WP_072941840.1.
- 2-Oxoglutarate + L-Leucine <-> 4-Methyl-2-oxopentanoate + L-Glutamate in the cytosol. Leucine transaminase (EC 2.6.1.67), encoded by WP_072939400.1 or WP_072941840.1.
- H2O + L-Leucine + Nicotinamide adenine dinucleotide <-> 4-Methyl-2-oxopentanoate + H+ + Nicotinamide adenine dinucleotide - reduced + Ammonium in the cytosol. L leucine dehydrogenase (EC 1.4.1.9), encoded by WP_072941182.1.
- 3-Carboxy-2-hydroxy-4-methylpentanoate + Nicotinamide adenine dinucleotide -> 3-Carboxy-4-methyl-2-oxopentanoate + H+ + Nicotinamide adenine dinucleotide - reduced in the cytosol. 3-isopropylmalate dehydrogenase (EC 1.1.1.85), encoded by WP_072942970.1 or WP_072945750.1.
- 3-Carboxy-4-methyl-2-oxopentanoate + H+ -> 4-Methyl-2-oxopentanoate + CO2 in the cytosol. 2-Oxo-4-methyl-3-carboxypentanoate decarboxylation (EC 1.1.1.85), spontaneous (no gene).
- 3-Carboxy-2-hydroxy-4-methylpentanoate <-> 2-Isopropylmaleate + H2O in the cytosol. 3-isopropylmalate dehydratase (EC 4.2.1.33), encoded by WP_072945755.1 or (WP_072945753.1 and WP_072945755.1).
- L-Threonine -> 2-Oxobutanoate + Ammonium in the cytosol. L-threonine deaminase (EC 4.3.1.19), encoded by WP_072942741.1 or WP_072944781.1.
- 2-Oxobutanoate + H+ + Pyruvate -> (S)-2-Aceto-2-hydroxybutanoate + CO2 in the cytosol. 2-aceto-2-hydroxybutanoate synthase (EC 2.2.1.6), encoded by WP_072942974.1 and WP_072942976.1.
- (S)-2-Aceto-2-hydroxybutanoate + H+ + Nicotinamide adenine dinucleotide phosphate - reduced <-> (R)-2,3-Dihydroxy-3-methylpentanoate + Nicotinamide adenine dinucleotide phosphate in the cytosol. Ketol-acid reductoisomerase (2-Acetolactate) (EC 1.1.1.86), encoded by WP_072942988.1.
- (R)-2,3-Dihydroxy-3-methylpentanoate -> (S)-3-Methyl-2-oxopentanoate + H2O in the cytosol. Dihydroxy-acid dehydratase (2,3-dihydroxy-3-methylpentanoate) (EC 4.2.1.9), encoded by WP_072942972.1.

Genes: WP_072942974.1, WP_072942976.1, WP_072941877.1, WP_072944410.1, WP_072942972.1, WP_072939400.1, WP_072941840.1, WP_072942970.1, WP_072945750.1, WP_072945755.1, WP_072945753.1, WP_072942968.1, WP_072945751.1, WP_072942988.1, WP_072941182.1, WP_072942741.1, WP_072944781.1